# Neisseria yangbaofengii ZJ930

Carbohydrate-active enzymes of this genome, by CAZy family (locus or protein name [GenBank protein]).
Taxonomy ID: 2709396
Lineage: cellular organisms; Bacteria; Pseudomonadati; Pseudomonadota; Betaproteobacteria; Neisseriales; Neisseriaceae; Neisseria
Glycoside Hydrolases (GH) in 13 proteins; GlycosylTransferases (GT) in 27 proteins; Carbohydrate Esterases (CE) in 2 proteins; Carbohydrate-Binding Modules (CBM) in 6 proteins

GH3 (1): ACOR63_04225 (NagZ) [XQQ42553.1]
GH13 (1): ACOR63_06680 [XQQ40349.1]
GH20 (1): ACOR63_10800 [XQQ41077.1]
GH23 (3): ACOR63_10215 [XQQ40973.1]; ACOR63_08965 [XQQ40758.1]; ACOR63_07465 [XQQ40491.1]
GH23+CBM50+CBM50+CBM50 (1): ACOR63_06830 [XQQ40377.1]
GH77+GH13 (1): ACOR63_06105 (GlgB) (fragment) [XQQ42468.1]
GH102 (1): ACOR63_01680 [XQQ41695.1]
GH103 (1): ACOR63_09920 (MltB) [XQQ40919.1]
GT1 (1): ACOR63_09860 [XQQ40907.1]
GT2 (3): ACOR63_02935 [XQQ41913.1]; ACOR63_02930 (fragment) [XQQ41912.1]; ACOR63_10735 (PgaC) [XQQ41065.1]
GT2+GT2 (1): ACOR63_07795 [XQQ42583.1]
GT4 (8): ACOR63_03730 [XQQ42045.1]; ACOR63_02925 [XQQ41911.1]; ACOR63_04925 [XQQ42266.1]; ACOR63_03725 [XQQ42044.1]; ACOR63_09870 [XQQ40909.1]; ACOR63_02670 (fragment) [XQQ41868.1]; ACOR63_09865 [XQQ40908.1]; ACOR63_03740 [XQQ42047.1]
GT5 (1): ACOR63_00930 (GlgA) [XQQ41560.1]
GT9 (3): ACOR63_01250 (WaaC) [XQQ41616.1]; ACOR63_03095 (RfaQ) [XQQ41938.1]; ACOR63_05735 (WaaF) [XQQ42405.1]
GT19 (1): ACOR63_02115 (LpxB) [XQQ41771.1]
GT28 (1): ACOR63_12355 (MurG) [XQQ41352.1]
GT30 (1): ACOR63_01915 (WaaA) [XQQ42528.1]
GT35 (1): ACOR63_06115 (fragment) [XQQ42470.1]
GT41 (1): ACOR63_03545 [XQQ42011.1]
GT51 (2): ACOR63_11480 [XQQ41201.1]; ACOR63_11100 (MtgA) [XQQ41133.1]
GT104 (1): ACOR63_07230 (EarP) [XQQ40448.1]
GT119 (2): ACOR63_12360 (FtsW) [XQQ41353.1]; ACOR63_08620 (RodA) [XQQ40696.1]
CE4+GH153 (1): ACOR63_10730 (PgaB) [XQQ41064.1]
CE11 (1): ACOR63_01265 (LpxC) [XQQ41619.1]
CBM48+GH13 (1): ACOR63_06110 (GlgX) [XQQ42469.1]
CBM50 (4): ACOR63_04505 [XQQ42190.1]; ACOR63_05120 (LysM) [XQQ42300.1]; ACOR63_00790 [XQQ41540.1]; ACOR63_08285 [XQQ40634.1]